EMBL GEMs Thermoactinospora rubra YIM 77501: 4 hydroxyphenylacetate catabolism
Organism: Thermoactinospora rubra YIM 77501
5 reactions and 4 genes.
The model file names no subsystems; reactions are grouped by the subsystem or pathway that their identifiers have in BiGG, VMH, KEGG or MetaCyc, so a group may be only a fragment of its pathway.

- H+ + NADH + O2 + 4-Hydroxyphenylacetate → H2O + NAD+ + 3-4-Dihydroxyphenylacetate in the cytosol. 4 hydroxyphenylacetate 3 monooxygenase nadh (EC 1.14.14.9), encoded by WP_084959131.1.
- O2 + 3-4-Dihydroxyphenylacetate → H+ + 2-Hydroxy-5-carboxymethylmuconate-Semialdehyde in the cytosol. 3 4 dihydroxyphenylacetate 2 3 dioxygenase (EC 1.13.11.15), no gene assigned.
- H2O + NAD+ + 2-Hydroxy-5-carboxymethylmuconate-Semialdehyde → 2 H+ + NADH + 5-Carboxymethyl-2-hydroxymuconate in the cytosol. 4 carboxy 2 hydroxymuconate 6 semialdehyde dehydrogenase (EC 1.2.1.60), encoded by WP_084957830.1 or WP_084961750.1.
- 5-Carboxymethyl-2-hydroxymuconate → 5-Carboxy-2-oxohept-3-enedioate in the cytosol. 5 carboxymethyl 2 hydroxymuconate delta isomerase (EC 5.3.3.10), no gene assigned.
- H+ + 5-Carboxy-2-oxohept-3-enedioate → CO2 + 2-Hydroxyhepta-2-4-dienedioate in the cytosol. 5 carboxy 2 oxohept 3 enedioate decarboxylation, encoded by WP_084963920.1.